A KEGG organism pathway
Organism: Paenibacillus ihbetae (Prokaryotes > Bacteria > Bacilli > Paenibacillus)
Genes are placed on KEGG's reference pathway by orthology. The organism may not use every step.
Only part of this genome's gene assignments is listed here.

Genes:
* BBD41_17485: DNA-directed RNA polymerase subunit alpha [K03040; EC 2.7.7.6]
* BBD41_17310: DNA-directed RNA polymerase subunit beta [K03043; EC 2.7.7.6]
* BBD41_17315: DNA-directed RNA polymerase subunit beta' [K03046; EC 2.7.7.6]
* BBD41_13605: DNA-directed RNA polymerase subunit delta [K03048]
* BBD41_05200: DNA-directed RNA polymerase subunit omega [K03060; EC 2.7.7.6]

This pathway is RNA polymerase - Paenibacillus ihbetae.
KEGG pathway pib03020
Class: Genetic Information Processing > Transcription
